Aminobenzoate degradation - Lentilactobacillus kefiri
KEGG pathway lkf00627
Organism: Lentilactobacillus kefiri (Prokaryotes > Bacteria > Bacilli > Lentilactobacillus)
Genes are placed on KEGG's reference pathway by orthology. The organism may not use every step.
Class: Metabolism > Xenobiotics biodegradation and metabolism

## Reactions
  Benzoyl phosphate => Benzoate. Benzoyl phosphate + H2O <=> Benzoate + Orthophosphate (R01421, EC 3.6.1.7). Catalysed by acylphosphatase: DNL43_10410.
  Benzamide => Benzoate. Benzamide + H2O <=> Benzoate + Ammonia (R05590, EC 3.5.1.4). Catalysed by amidase: DNL43_05300, DNL43_06665.
